One subsystem of EMBL GEMs Corynebacterium uterequi DSM 45634, a genome-scale metabolic model of Corynebacterium uterequi DSM 45634: 3 reactions and 3 genes.
The model file names no subsystems; reactions are grouped by the subsystem or pathway that their identifiers have in BiGG, VMH, KEGG or MetaCyc, so a group may be only a fragment of its pathway.

1. L-alanine dehydrogenase, EC 1.4.1.1
   L-Alanine + H2O + NAD+ => H+ + NADH + Ammonium + Pyruvate  (cytosol)
   Genes: WP_047260420.1

2. Pyridoxal-5-phosphate synthase
   Glyceraldehyde 3-phosphate + L-Glutamine + Alpha-D-Ribose 5-phosphate => L-Glutamate + H+ + 3 H2O + Phosphate + Pyridoxal 5'-phosphate  (cytosol)

3. Ornithine transacetylase, EC 2.3.1.35
   N2-Acetyl-L-ornithine + L-Glutamate <=> N-Acetyl-L-glutamate + Ornithine  (cytosol)
   Genes: WP_047259070.1 or WP_047259496.1

Genes: WP_047260420.1, WP_047259070.1, WP_047259496.1

Subsystem: Amino Acid Metabolism